# Coenzyme metabolism > tetrahydrofolate metabolism > dihydrofolate synthetase

Organism: Malus domestica
Source: MapMan bin assignment (PLAZA 5.0)

Genes assigned to this bin (1):
- MD07G1285000

Identifier: 7.5.4
Parent bin: Coenzyme metabolism > tetrahydrofolate metabolism
